MapMan bin: External stimuli response > gravity > sensing and signalling
Species: Lotus japonicus
Database: MapMan bin assignment (PLAZA 5.0)
Identifier: 26.3.1
Parent bin: External stimuli response > gravity
Child terms with annotated genes: External stimuli response > gravity > sensing and signalling > ubiquitin protein ligase (SGR9) (1); External stimuli response > gravity > sensing and signalling > signalling protein factor (LAZY) (6); External stimuli response > gravity > sensing and signalling > regulatory protein factor (RLD) (2); External stimuli response > gravity > sensing and signalling > transcription factor (SHR) (3); External stimuli response > gravity > sensing and signalling > transcription factor (SCR) (1); External stimuli response > gravity > sensing and signalling > ubiquitin protein ligase (WAV3) (2); External stimuli response > gravity > sensing and signalling > signalling protein factor (ARG1) (2)

External stimuli response > gravity > sensing and signalling > ubiquitin protein ligase (SGR9) (1):
- Lj5g0019657

External stimuli response > gravity > sensing and signalling > signalling protein factor (LAZY) (6):
Lj1g0014710, Lj1g0015564, Lj3g0022268, Lj4g0017530, Lj6g0001874, LjContig00470g0014947

External stimuli response > gravity > sensing and signalling > regulatory protein factor (RLD) (2):
- Lj2g0008762
- Lj5g0008955

External stimuli response > gravity > sensing and signalling > transcription factor (SHR) (3):
Lj3g0001703, Lj2g0006824, Lj4g0003359

External stimuli response > gravity > sensing and signalling > transcription factor (SCR) (1):
- Lj1g0010464

External stimuli response > gravity > sensing and signalling > ubiquitin protein ligase (WAV3) (2):
Lj2g0014308, Lj1g0005542

External stimuli response > gravity > sensing and signalling > signalling protein factor (ARG1) (2):
- Lj2g0002794
- Lj5g0008465
